Organism: Mus musculus (translated from human by orthology)

Regulation collected from pathway and interaction resources:
1. Syk (Tyrosine-protein kinase SYK) acts on [this gene product] [HINT, HPRD, InnateDB, KEGG, PhosphoPoint, SPIKE, Wang; PMID 10477689, 15136586, 11141335, 16189514]
2. Hck (Tyrosine-protein kinase HCK) activates [this gene product] [HPRD, KEGG, PhosphoPoint, SPIKE, Wang; PMID 8064233, 16189514]
3. Hrg acts on [this gene product] [CellTalkDB, Fantom5, HPRD, Ramilowski2015, connectomeDB2020, iTALK; PMID 10421785]
4. Spi1 (Transcription factor PU.1) acts on [this gene product] [KEGG, SPIKE; PMID 8035786]
5. Signalling regulators without a cited paper, each activates [this gene product]: Ifng, Lyn [Wang]; Ighv12-3, Ighv3-1, Ighv3-3, Ighv3-4, Ighv3-5, Ighv3-6, Ighv3-8, Ncoa1 [KEGG]; Src [KEGG, KEGG-MEDICUS]
6. Stat1 induces transcription of [this gene product] [ARACNe-GTEx, DoRothEA-A, ExTRI, JASPAR, PAZAR, RegNetwork, TFactS, TRED, TRRUST, DoRothEA confidence A; PMID 10820245, 12130529, 14734612, 16516295, 7995951, 8483949, 8647290, 8830676, 9551929, 9748323]
7. Spi1 (Transcription factor PU.1) induces transcription of [this gene product] [ARACNe-GTEx, DoRothEA-A, ExTRI, KEGG, KEGG-MEDICUS, PAZAR, RegNetwork, SIGNOR, TFactS, TRED, TRRUST, DoRothEA confidence A; PMID 10820245, 12130529, 12393465, 14734612, 15304324, 7869026, 8035786]
8. Stat5b (Signal transducer and activator of transcription 5B) induces transcription of [this gene product] [ExTRI, HOCOMOCO, TFactS, DoRothEA confidence A; PMID 10820245, 8695838]
9. Foxp3 (Forkhead box protein P3) regulates transcription of [this gene product] [HTRIdb; PMID 20554955]
10. Gata1 (Erythroid transcription factor) induces transcription of [this gene product] [ExTRI, NTNU.Curated; PMID 15304324]
11. Nr3c1 (Glucocorticoid receptor) induces transcription of [this gene product] [ExTRI, NTNU.Curated; PMID 10820245]
12. Binding partners, no direction known: Apcs [HPRD, SPIKE; PMID 11359830, 16189514]; Fcgr4 [HPRD, SPIKE; PMID 7516890, 16189514]; Lat [HPRD, SPIKE; PMID 10781611, 16189514]

Target: Fcgr1
Identifier: P26151
Protein name: High affinity immunoglobulin gamma Fc receptor I